Multi-process regulation > circadian clock system > evening element regulation > clock factor (REVEILLE)
Arabidopsis thaliana, MapMan bin assignment (PLAZA 5.0)

Identifier: 27.1.6.2
Parent bin: Multi-process regulation > circadian clock system > evening element regulation

Genes assigned to this bin (5):
- RVE8 (Homeodomain-like superfamily protein)
- LCL1 (LHY/CCA1-like 1)
- AT5G52660 (Homeodomain-like superfamily protein)
- ASG4 (Homeodomain-like superfamily protein)
- AT4G01280 (Homeodomain-like superfamily protein)
